epoxysqualene biosynthesis

Organism: Amaranthus hypochondriacus
Source: AhypochondriacusCyc enzyme list, placed on PMN pathways by enzyme name (computationally predicted pathway/genome database)

Reactions in order:
1. 2 (2E,6E)-farnesyl diphosphate + NAD(P)H + H+ <=> squalene + 2 diphosphate + NAD(P)+ (EC 2.5.1.21; RXN-13162)
   enzyme: squalene synthase, encoded by AH001766
2. squalene + dioxygen + a reduced [NADPH-hemoprotein reductase] => (3S)-2,3-epoxy-2,3-dihydrosqualene + H2O + an oxidized [NADPH-hemoprotein reductase] (EC 1.14.14.17; SQUALENE-MONOOXYGENASE-RXN)
   enzyme: squalene,NADPH:oxygen oxidoreductase (2,3-epoxidizing), encoded by AH005733

Genes (2): AH001766, AH005733

Identifier: PWY-5670
Pathway class: Fatty Acid and Lipid Biosynthesis; Triterpenoid Biosynthesis
Part of: plant sterol biosynthesis II; phytosterol biosynthesis (plants)
Linked pathways: (2E,6E)-farnesyl diphosphate -> trans, trans-farnesyl diphosphate biosynthesis
Evidence in the reference record: computational

Summary (from the reference record of this pathway):
squalene is a naturally occurring polyprenyl compound primarily known for its key role as an intermediate in sterol biosynthesis. The name originates from the scientific name for the shark (Squalus spp.), since shark liver oil is considered the richest source of squalene. However, squalene is abundant in many plant oils, including olive oil, palm oil, wheat-germ oil, amaranth oil, and rice bran oil. Squalene is structurally similar to β-carotene, and is produced in two steps from two molecules of (2E,6E)-farnesyl diphosphate which are joined and reduced by the enzyme squalene synthase. After its biosynthesis, squalene can be transported to other areas of the body for incorporation into tissues (in humans, about 60 percent of dietary squalene is absorbed and transported in serum to be distributed ubiquitously in different tissues, with the greatest concentration in the skin [PMID 9988781]) or it can be further metabolized by the enzyme squalene monooxygenase, generating (3S)-2,3-epoxy-2,3-dihydrosqualene. The fate of (3S)-2,3-epoxy-2,3-dihydrosqualene is different in different organisms. In animals and fungi it is substrate for lanosterol synthase, an enzyme that generates lanosterol, a main gateway for the synthesis of all other sterols in these organisms, including cholesterol (see cholesterol biosynthesis I). In plants (3S)-2,3-epoxy-2,3-dihydrosqualene is processed by cycloartenol synthase, which generates cycloartenol. This compound is then converted to many different sterol compounds (see phytosterol biosynthesis (plants)). Sterol biosynthesis by prokaryotic organisms is very rare. However, steroid precursors including lanosterol and cycloartenol were isolated from several prokaryotes, including Stigmatella aurantiaca [PMID 12519197], Nannocystis exedens, Gemmata obscuriglobus [PMID 14660793] and Methylosphaera hansonii [PMID 10802170]. In addtions, genes encoding the enzymes sqalene epoxidase and lanosterol synthase have been cloned from Methylococcus capsulatus [PMID 17928701].
